Peptidoglycan biosynthesis in Conyzicola lurida

Class: Cell wall biogenesis. Proteins placed by automatic annotation (unreviewed entries).

Member: D-alanine--D-alanine ligase (EC 6.3.2.4). Genes: ddl (HD599_003283, A0A841ALT4)
  2 D-alanine + ATP = D-alanyl-D-alanine + ADP + phosphate + H(+) [RHEA:11224]
Member: UDP-N-acetylmuramate dehydrogenase (EC 1.3.1.98). Genes: murB (HD599_002855, A0A841ARG4)
  UDP-N-acetyl-alpha-D-muramate + NADP(+) = UDP-N-acetyl-3-O-(1-carboxyvinyl)-alpha-D-glucosamine + NADPH + H(+) [RHEA:12248]
Member: glutamate racemase (EC 5.1.1.3). Genes: murI (HD599_000844, A0A841ALC6)
  L-glutamate = D-glutamate [RHEA:12813]
Member: UDP-N-acetylmuramoyl-L-alanine--D-glutamate ligase (EC 6.3.2.9). Genes: murD (HD599_001269, A0A841AMK4)
  UDP-N-acetyl-alpha-D-muramoyl-L-alanine + D-glutamate + ATP = UDP-N-acetyl-alpha-D-muramoyl-L-alanyl-D-glutamate + ADP + phosphate + H(+) [RHEA:16429]
Member: UDP-N-acetylglucosamine 1-carboxyvinyltransferase (EC 2.5.1.7). Genes: murA (HD599_002247, A0A841ANM7)
  phosphoenolpyruvate + UDP-N-acetyl-alpha-D-glucosamine = UDP-N-acetyl-3-O-(1-carboxyvinyl)-alpha-D-glucosamine + phosphate [RHEA:18681]
Member: UDP-N-acetylmuramate--L-alanine ligase (EC 6.3.2.8). Genes: murC (HD599_001272, A0A841ANE8)
  UDP-N-acetyl-alpha-D-muramate + L-alanine + ATP = UDP-N-acetyl-alpha-D-muramoyl-L-alanine + ADP + phosphate + H(+) [RHEA:23372]
Member: phospho-N-acetylmuramoyl-pentapeptide-transferase (EC 2.7.8.13). Genes: mraY (HD599_001268, A0A841AN35)
  UDP-N-acetyl-alpha-D-muramoyl-L-alanyl-gamma-D-glutamyl-meso-2,6-diaminopimeloyl-D-alanyl-D-alanine + di-trans,octa-cis-undecaprenyl phosphate = di-trans,octa-cis-undecaprenyl diphospho-N-acetyl-alpha-D-muramoyl-L-alanyl-D-glutamyl-meso-2,6-diaminopimeloyl-D-alanyl-D-alanine + UMP [RHEA:28386]
Member: undecaprenyldiphospho-muramoylpentapeptide beta-N-acetylglucosaminyltransferase (EC 2.4.1.227). Genes: murG (HD599_001271, A0A841AKS6)
  di-trans,octa-cis-undecaprenyl diphospho-N-acetyl-alpha-D-muramoyl-L-alanyl-D-glutamyl-meso-2,6-diaminopimeloyl-D-alanyl-D-alanine + UDP-N-acetyl-alpha-D-glucosamine = di-trans,octa-cis-undecaprenyl diphospho-[N-acetyl-alpha-D-glucosaminyl-(1->4)]-N-acetyl-alpha-D-muramoyl-L-alanyl-D-glutamyl-meso-2,6-diaminopimeloyl-D-alanyl-D-alanine + UDP + H(+) [RHEA:31227]
Member: lipid II isoglutaminyl synthase (glutamine-hydrolyzing) (EC 6.3.5.13); glutaminase (EC 3.5.1.2). Genes: gatD (HD599_001594, A0A841ANE3)
  beta-D-GlcNAc-(1->4)-Mur2Ac(oyl-L-Ala-gamma-D-Glu-L-Lys-D-Ala-D-Ala)-di-trans,octa-cis-undecaprenyl diphosphate + L-glutamine + ATP + H2O = beta-D-GlcNAc-(1->4)-Mur2Ac(oyl-L-Ala-D-isoglutaminyl-L-Lys-D-Ala-D-Ala)-di-trans,octa-cis-undecaprenyl diphosphate + L-glutamate + ADP + phosphate + H(+) [RHEA:57928]
  L-glutamine + H2O = L-glutamate + NH4(+) [RHEA:15889]
Member: lipid II isoglutaminyl synthase (glutamine-hydrolyzing) (EC 6.3.5.13). Genes: murT (HD599_001595, A0A841AMU8)
  beta-D-GlcNAc-(1->4)-Mur2Ac(oyl-L-Ala-gamma-D-Glu-L-Lys-D-Ala-D-Ala)-di-trans,octa-cis-undecaprenyl diphosphate + L-glutamine + ATP + H2O = beta-D-GlcNAc-(1->4)-Mur2Ac(oyl-L-Ala-D-isoglutaminyl-L-Lys-D-Ala-D-Ala)-di-trans,octa-cis-undecaprenyl diphosphate + L-glutamate + ADP + phosphate + H(+) [RHEA:57928]
  beta-D-GlcNAc-(1->4)-Mur2Ac(oyl-L-Ala-gamma-D-O-P-Glu-L-Lys-D-Ala-D-Ala)-di-trans,octa-cis-undecaprenyl diphosphate + NH4(+) = beta-D-GlcNAc-(1->4)-Mur2Ac(oyl-L-Ala-D-isoglutaminyl-L-Lys-D-Ala-D-Ala)-di-trans,octa-cis-undecaprenyl diphosphate + phosphate + H(+) [RHEA:57932]
  beta-D-GlcNAc-(1->4)-Mur2Ac(oyl-L-Ala-gamma-D-Glu-L-Lys-D-Ala-D-Ala)-di-trans,octa-cis-undecaprenyl diphosphate + ATP = beta-D-GlcNAc-(1->4)-Mur2Ac(oyl-L-Ala-gamma-D-O-P-Glu-L-Lys-D-Ala-D-Ala)-di-trans,octa-cis-undecaprenyl diphosphate + ADP [RHEA:59488]
Other members. Genes: murE (HD599_001266, A0A841AMT3)
